Nitrogen metabolism - Curtobacterium aetherium
KEGG pathway cuf00910
Organism: Curtobacterium aetherium (Prokaryotes > Bacteria > Actinomycetota > Curtobacterium)
The steps and any description are KEGG's general ones. This genome's genes are matched to them by orthology.
Only part of this genome's gene assignments is listed here.
Class: Metabolism > Energy metabolism

The biological process of the nitrogen cycle is a complex interplay among different microorganisms catalyzing different reactions, where nitrogen is found in various oxidation states ranging from +5 in nitrate to -3 in ammonia. The core nitrogen cycle involves four reduction pathways and two oxidation pathways. Nitrogen fixation is the process of reducing atmospheric molecular nitrogen to ammonia, a biologically useful reduced form incorporated into amino acids and other vital compounds. The ability of fixing atmospheric nitrogen by the nitrogenase enzyme complex is present in restricted prokaryotes (diazotrophs). The other reduction pathways are assimilatory nitrate reduction and dissimilatory nitrate reduction both for conversion to ammonia, and denitrification. Denitrification is a respiration in which nitrate or nitrite is reduced as a terminal electron acceptor under low oxygen or anoxic conditions, producing gaseous nitrogen compounds (N2, NO and N2O) to the atmosphere. The two oxidation pathways are nitrification and anaerobic ammonium oxidation (anammox). Nitrification is the oxidation of ammonia (NH3) with oxygen into nitrite followed by the oxidation of nitrite into nitrate. The first step is performed by ammonia-oxidizing microorganisms (e.g., Nitrosomonas and Nitrosococcus) and the second step by nitrite-oxidizing microorganisms (e.g., Nitrobacter). Anammox is a biochemical process of oxidizing ammonium (NH4+) into dinitrogen gas (N2) using nitrite as an electron acceptor. It occurs in the anammoxosome, a membrane bound compartment inside the cytoplasm, of anammox bacteria (e.g., Planctomycetes).

Reactions
  Ammonia => L-Glutamine. ATP + L-Glutamate + Ammonia <=> ADP + Orthophosphate + L-Glutamine (R00253, EC 6.3.1.2). Catalysed by glutamine synthetase: glnA (KM842_05995), glnA (KM842_06020).
  L-Glutamate <=> Ammonia. L-Glutamate + NADP+ + H2O <=> 2-Oxoglutarate + Ammonia + NADPH + H+ (R00248, EC 1.4.1.13). Catalysed by glutamate synthase (NADPH) large chain: gltB (KM842_04680).
  L-Glutamine => L-Glutamate. 2 L-Glutamate + NADP+ <=> L-Glutamine + 2-Oxoglutarate + NADPH + H+ (R00114, EC 1.4.1.13). Catalysed by glutamate synthase (NADPH) large chain: gltB.
